Reactions with no subsystem in Nesterenkonia alba DSM 19423
Subsystem of EMBL GEMs Nesterenkonia alba DSM 19423, a genome-scale metabolic model of Nesterenkonia alba DSM 19423. It holds 19 reactions and 7 genes.

1. Arsenate reductase (thioredoxin) (ASR2), EC 1.20.4.4
   Arsenate + Reduced thioredoxin -> Arsenite + H2O + Oxidized thioredoxin  (cytosol)
   Genes: WP_022872886.1

2. 3 hydroxyacyl CoA dehydrogenase  acetoacetyl CoA (HACD1_2)
   Acetoacetyl-CoA + H+ + NADH <-> NAD+ + S 3 Hydroxybutyryl CoA  (cytosol)
   Genes: WP_051130826.1

3. 3 hydroxyacyl CoA dehydratase  3 hydroxybutanoyl CoA (ECOAH1_2)
   S 3 Hydroxybutyryl CoA <-> Crotonoyl-CoA + H2O  (cytosol)

4. 2-hydroxyhepta-2,4-diene-1,7-dioate isomerase (HHDDI_1)
   2-Hydroxyhepta-2-4-dienedioate <-> 2-Oxohept-3-ene-1,7-dioate  (cytosol)

5. Acetohydroxy acid isomeroreductase (KARA1i), EC 1.1.1.86
   (S)-2-Acetolactate + H+ + NADPH -> (R)-2,3-Dihydroxy-3-methylbutanoate + NADP+  (cytosol)
   Genes: WP_022873307.1

6. 3-ketoacyl-CoA thiolase (KAT2), EC 2.3.1.9
   3-Oxohexanoyl-CoA + CoA -> Acetyl-CoA + Butanoyl-CoA  (cytosol)
   Genes: WP_022872459.1

7. 3-ketoacyl-CoA thiolase (KAT3), EC 2.3.1.9
   3-Oxooctanoyl-CoA + CoA -> Acetyl-CoA + Hexanoyl-CoA (n-C6:0CoA)  (cytosol)
   Genes: WP_022872459.1

8. 3-ketoacyl-CoA thiolase (KAT4), EC 2.3.1.9
   3-Oxodecanoyl-CoA + CoA -> Acetyl-CoA + Octanoyl-CoA (n-C8:0CoA)  (cytosol)
   Genes: WP_022872459.1

9. 3-ketoacyl-CoA thiolase (KAT5), EC 2.3.1.9
   3-Oxododecanoyl-CoA + CoA -> Acetyl-CoA + Decanoyl-CoA (n-C10:0CoA)  (cytosol)
   Genes: WP_022872459.1

10. 3-ketoacyl-CoA thiolase (KAT6), EC 2.3.1.9
   3-Oxotetradecanoyl-CoA + CoA -> Acetyl-CoA + Dodecanoyl-CoA (n-C12:0CoA)  (cytosol)
   Genes: WP_022872459.1

11. 3-ketoacyl-CoA thiolase (KAT7), EC 2.3.1.9
   3-Oxohexadecanoyl-CoA + CoA -> Acetyl-CoA + Tetradecanoyl-CoA (n-C14:0CoA)  (cytosol)
   Genes: WP_022872459.1

12. Nicotinate phosphoribosyltransferase (NCTPPRT)
   Nicotinate D-ribonucleotide + Diphosphate <-> H+ + Nicotinate + 5-Phospho-alpha-D-ribose 1-diphosphate  (cytosol)
   Genes: WP_028464080.1

13. Phosphoglucosamine mutase (PGAMTi), EC 5.4.2.10
   D-Glucosamine 6-phosphate -> D-Glucosamine 1-phosphate  (cytosol)

14. PPGKr, EC 3.1.3.9
   D-Glucose 6-phosphate + H2O -> D-Glucose + Phosphate  (cytosol)
   Genes: WP_022872464.1

15. SCYSSL (SCYSSL_1)
   2 Reduced glutathione + S-Sulfo-L-cysteine <-> L-Cysteine + Oxidized glutathione + H+ + Sulfite  (cytosol)

16. Biomass reaction (Growth)
   0.000215957 10-Formyltetrahydrofolate + 0.497466 L-Alanine + 0.000215957 S-Adenosyl-L-methionine + 0.286451 L-Arginine + 0.233442 L-Asparagine + 0.233442 L-Aspartate + 52.4155 ATP + 0.00504062 Calcium + 0.00504062 Chloride + 0.000557809 CoA + 9.68419e-05 Co2+ + 0.129292 CTP + 0.000686609 Cu2+ + 0.0886878 L-Cysteine + 0.0253397 DATP + 0.0261638 DCTP + 0.0261638 DGTP + 0.0253397 DTTP + 0.000215957 FAD + 0.00650293 Fe2+ + 0.00756142 Fe3+ + 0.254849 L-Glutamine + 0.254849 L-Glutamate + 0.59329 Glycine + 0.208303 GTP + 47.0666 H2O + 0.0917461 L-Histidine + 0.281354 L-Isoleucine + 0.189029 Potassium + 0.436303 L-Leucine + 0.332324 L-Lysine + 0.148832 L-Methionine + 0.00840103 Magnesium + 0.000215957 5,10-Methylenetetrahydrofolate + 0.000669178 Mn2+ + 9.68419e-05 Menaquinol 8 + 0.00177318 NAD+ + 0.000432883 NADP+ + 0.179414 L-Phenylalanine + 0.214074 L-Proline + 0.000215957 Pyridoxal 5'-phosphate + 0.000215957 Riboflavin + 0.208977 L-Serine + 0.004201 Sulfate + 0.000215957 5,6,7,8-Tetrahydrofolate + 0.000215957 Thiamine diphosphate + 0.245675 L-Threonine + 0.0550478 L-Tryptophan + 0.133541 L-Tyrosine + 0.0968419 Undecaprenyl-diphospho-N-acetylmuramoyl-(N-acetylglucosamine)-L-ala-D-glu-meso-2,6-diaminopimeloyl-D-ala-D-ala + 0.139553 UTP + 0.409798 L-Valine + 0.000330231 Zinc -> 52.2462 ADP + 52.2462 H+ + 52.242 Phosphate + 0.749462 Diphosphate  (cytosol)

17. Cystathionine g lyase (CYSTGL_1)
   H2O + L Cystathionine -> 2-Oxobutanoate + L-Cysteine + Ammonium  (cytosol)
   Genes: WP_028464086.1

18. Cystathionine b lyase (CYSTL_1)
   H2O + L Cystathionine -> L-Homocysteine + Ammonium + Pyruvate  (cytosol)
   Genes: WP_028464086.1

19. Cystathionine b synthase (CYSTS_2)
   L-Homocysteine + L-Serine -> H2O + L Cystathionine  (cytosol)